# Lipid metabolism > fatty acid synthesis > mitochondrial Type II fatty acid synthase (mtFAS) system > acyl carrier protein (mtACP)

Organism: Arabidopsis thaliana
Source: MapMan bin assignment (Mercator4 X4, Ensembl Plants 39)

Genes assigned to this bin (1):
- mtACP3 (mitochondrial acyl carrier protein 3)

Identifier: 5.1.6.1
Parent bin: Lipid metabolism > fatty acid synthesis > mitochondrial Type II fatty acid synthase (mtFAS) system
